L-arginine biosynthesis in Rissa tridactyla

Class: Amino-acid biosynthesis. Proteins placed by automatic annotation (unreviewed entries).

Sub-pathway: L-arginine from L-ornithine and carbamoyl phosphate
Step 2 of 3: argininosuccinate synthase (EC 6.3.4.5). Genes: Ass1 (RISTRI_R14665, A0A7L3T8S9)
  L-citrulline + L-aspartate + ATP = 2-(N(omega)-L-arginino)succinate + AMP + diphosphate + H(+) [RHEA:10932]
